Nucleotides in Paracoccus zeaxanthinifaciens ATCC 21588
Subsystem of EMBL GEMs Paracoccus zeaxanthinifaciens ATCC 21588, a genome-scale metabolic model of Paracoccus zeaxanthinifaciens ATCC 21588. It holds 4 reactions and 2 genes.
The model file names no subsystems; reactions are grouped by the subsystem or pathway that their identifiers have in BiGG, VMH, KEGG or MetaCyc, so a group may be only a fragment of its pathway.

reaction | equation | compartment | EC | gene rule | PMID
Adenylate kinase (d form) | DAMP + DATP <=> 2 DADP | cytosol | - | WP_022708231.1 | -
Adenylate kinase | CMP + CTP <=> 2 CDP | cytosol | - | WP_022708231.1 | -
Adenylate kinase | CTP + DCMP <=> CDP + DCDP | cytosol | - | WP_022708231.1 | -
Sulfate adenylyltransferase | ATP + H+ + Sulfate => Adenosine 5'-phosphosulfate + Diphosphate | cytosol | 2.7.7.4 | WP_022707970.1 | -

Genes: WP_022708231.1, WP_022707970.1